One subsystem of AGORA2 Bifidobacterium adolescentis ERR1022320, a genome-scale metabolic model of Bifidobacterium adolescentis ERR1022320, version 2.01: 12 reactions and 9 genes.

1. Hexosaminidase, EC 3.2.1.52
   N,N-diacetylchitobiose + Water <=> 2 N-acetyl-D-glucosamine  (cytosol)
   Genes: ERR1022320.contigs.RAST.CDS.250

2. N-Acetylglucosamine 2-Epimerase, EC 5.1.3.8
   N-acetyl-D-glucosamine <=> N-acetyl-D-mannosamine  (cytosol)
   Genes: ERR1022320.contigs.RAST.CDS.1848

3. N-Acetylglucosamine Kinase, EC 2.7.1.59
   N-acetyl-D-glucosamine + ATP => N-acetyl-D-glucosamine 6-phosphate(2-) + ADP + proton  (cytosol)

4. N-Acetylglucosamine-6-Phosphate Deacetylase, EC 3.5.1.25
   N-acetyl-D-glucosamine 6-phosphate(2-) + Water => Acetate + D-Glucosamine 6-phosphate  (cytosol)
   Genes: ERR1022320.contigs.RAST.CDS.46

5. Glucosamine-6-Phosphate Deaminase, EC 3.5.99.6
   D-Glucosamine 6-phosphate + Water => D-Fructose 6-phosphate + Ammonium  (cytosol)

6. Glutamine-Fructose-6-Phosphate Transaminase, EC 2.6.1.16
   D-Fructose 6-phosphate + L-glutamine => D-Glucosamine 6-phosphate + L-glutamate  (cytosol)
   Genes: ERR1022320.contigs.RAST.CDS.780

7. UDP-N-Acetylglucosamine Diphosphorylase, EC 2.7.7.23
   N-Acetyl-D-glucosamine 1-phosphate + proton + UTP => Diphosphate + UDP-N-acetyl-alpha-D-glucosamine(2-)  (cytosol)
   Genes: ERR1022320.contigs.RAST.CDS.1166 and ERR1022320.contigs.RAST.CDS.1166

8. UDP-N-acetylglucosamine 2-epimerase, EC 5.1.3.14
   UDP-N-acetyl-alpha-D-glucosamine(2-) <=> UDP-N-acetyl-D-mannosamine  (cytosol)

9. beta-1,4-N-acetylmannosaminyltransferase, EC 2.4.1.187
   UDP-N-acetyl-D-mannosamine + Undecaprenyl diphospho N-acetyl-glucosamine <=> N-Acetyl-beta-D-mannosaminyl-1,4-N-acetyl-D- glucosaminyldiphosphoundecaprenol + proton + UDP  (cytosol)

10. UDP-N-Acetylglucosamine 4-Epimerase, EC 5.1.3.7
   UDP-N-acetyl-alpha-D-glucosamine(2-) <=> UDP-N-acetyl-D-galactosamine(2-)  (cytosol)
   Genes: ERR1022320.contigs.RAST.CDS.690 or ERR1022320.contigs.RAST.CDS.688

11. UDP-N-acetylglucosamine 1-carboxyvinyltransferase (EC 2.5.1.7)
   Phosphoenolpyruvate + UDP-N-acetyl-alpha-D-glucosamine(2-) <=> hydrogenphosphate + UDP-N-acetyl-3-O-(1-carboxyvinyl)-D-glucosamine  (cytosol)
   Genes: ERR1022320.contigs.RAST.CDS.1729

12. UDPgalactopyranose mutase, EC 5.4.99.9
   UDP-D-galactose(2-) => UDP-D-galacto-1,4-furanose  (cytosol)
   Genes: ERR1022320.contigs.RAST.CDS.1757

Subsystem: Aminosugar metabolism